Organism: Nocardia ignorata. Proteins placed by automatic annotation (unreviewed entries).

Sub-pathway: UDP from UMP (UMPK route)
Step 1 of 1: UMP kinase (EC 2.7.4.22). Genes: pyrH (DFR75_101826, A0A4R6PU05)
  UMP + ATP = UDP + ADP [RHEA:24400]

Sub-pathway: CTP from UDP
Step 2 of 2: CTP synthase (glutamine hydrolyzing) (EC 6.3.4.2). Genes: pyrG (DFR75_109191, A0A4V3CMS0)
  UTP + L-glutamine + ATP + H2O = CTP + L-glutamate + ADP + phosphate + 2 H(+) [RHEA:26426]
  L-glutamine + H2O = L-glutamate + NH4(+) [RHEA:15889]
  UTP + NH4(+) + ATP = CTP + ADP + phosphate + 2 H(+) [RHEA:16597]

Pathway: CTP biosynthesis via de novo pathway (pyrimidine metabolism) in Nocardia ignorata.
